Peptidoglycan biosynthesis in Lachnobacterium bovis

Class: Cell wall biogenesis. Proteins placed by automatic annotation (unreviewed entries).

Member: D-alanine--D-alanine ligase (EC 6.3.2.4). Genes: ddl (SAMN02910429_01351, A0A1H9SRE9)
  2 D-alanine + ATP = D-alanyl-D-alanine + ADP + phosphate + H(+) [RHEA:11224]
Member: UDP-N-acetylmuramate dehydrogenase (EC 1.3.1.98). Genes: murB (SAMN02910429_00062, A0A1H9P241)
  UDP-N-acetyl-alpha-D-muramate + NADP(+) = UDP-N-acetyl-3-O-(1-carboxyvinyl)-alpha-D-glucosamine + NADPH + H(+) [RHEA:12248]
Member: glutamate racemase (EC 5.1.1.3). Genes: murI (SAMN02910429_00072, A0A1H9P3L4)
  L-glutamate = D-glutamate [RHEA:12813]
Member: UDP-N-acetylmuramoyl-L-alanine--D-glutamate ligase (EC 6.3.2.9). Genes: murD (SAMN02910429_01762, A0A1H9TTC0)
  UDP-N-acetyl-alpha-D-muramoyl-L-alanine + D-glutamate + ATP = UDP-N-acetyl-alpha-D-muramoyl-L-alanyl-D-glutamate + ADP + phosphate + H(+) [RHEA:16429]
Member: UDP-N-acetylglucosamine 1-carboxyvinyltransferase (EC 2.5.1.7). Genes: murA (SAMN02910429_01318, A0A1H9SRC4)
  phosphoenolpyruvate + UDP-N-acetyl-alpha-D-glucosamine = UDP-N-acetyl-3-O-(1-carboxyvinyl)-alpha-D-glucosamine + phosphate [RHEA:18681]
Member: UDP-N-acetylmuramate--L-alanine ligase (EC 6.3.2.8). Genes: murC (SAMN02910429_01326, A0A1H9SQ17)
  UDP-N-acetyl-alpha-D-muramate + L-alanine + ATP = UDP-N-acetyl-alpha-D-muramoyl-L-alanine + ADP + phosphate + H(+) [RHEA:23372]
Member: UDP-N-acetylmuramoyl-L-alanyl-D-glutamate--2,6-diaminopimelate ligase (EC 6.3.2.13). Genes: murE (SAMN02910429_00890, A0A1H9RJP9)
  UDP-N-acetyl-alpha-D-muramoyl-L-alanyl-D-glutamate + meso-2,6-diaminopimelate + ATP = UDP-N-acetyl-alpha-D-muramoyl-L-alanyl-gamma-D-glutamyl-meso-2,6-diaminopimelate + ADP + phosphate + H(+) [RHEA:23676]
Member: peptidoglycan glycosyltransferase (EC 2.4.99.28). Genes: SAMN02910429_00055 (A0A1H9P2Z1), SAMN02910429_01022 (A0A1H9RVA9)
  [GlcNAc-(1->4)-Mur2Ac(oyl-L-Ala-gamma-D-Glu-L-Lys-D-Ala-D-Ala)](n)-di-trans,octa-cis-undecaprenyl diphosphate + beta-D-GlcNAc-(1->4)-Mur2Ac(oyl-L-Ala-gamma-D-Glu-L-Lys-D-Ala-D-Ala)-di-trans,octa-cis-undecaprenyl diphosphate = [GlcNAc-(1->4)-Mur2Ac(oyl-L-Ala-gamma-D-Glu-L-Lys-D-Ala-D-Ala)](n+1)-di-trans,octa-cis-undecaprenyl diphosphate + di-trans,octa-cis-undecaprenyl diphosphate + H(+) [RHEA:23708]
Member: UDP-N-acetylmuramoyl-tripeptide--D-alanyl-D-alanine ligase (EC 6.3.2.10). Genes: murF (SAMN02910429_01350, A0A1H9SRQ5)
  D-alanyl-D-alanine + UDP-N-acetyl-alpha-D-muramoyl-L-alanyl-gamma-D-glutamyl-meso-2,6-diaminopimelate + ATP = UDP-N-acetyl-alpha-D-muramoyl-L-alanyl-gamma-D-glutamyl-meso-2,6-diaminopimeloyl-D-alanyl-D-alanine + ADP + phosphate + H(+) [RHEA:28374]
Member: undecaprenyldiphospho-muramoylpentapeptide beta-N-acetylglucosaminyltransferase (EC 2.4.1.227). Genes: murG (SAMN02910429_01392, A0A1H9SW70)
  di-trans,octa-cis-undecaprenyl diphospho-N-acetyl-alpha-D-muramoyl-L-alanyl-D-glutamyl-meso-2,6-diaminopimeloyl-D-alanyl-D-alanine + UDP-N-acetyl-alpha-D-glucosamine = di-trans,octa-cis-undecaprenyl diphospho-[N-acetyl-alpha-D-glucosaminyl-(1->4)]-N-acetyl-alpha-D-muramoyl-L-alanyl-D-glutamyl-meso-2,6-diaminopimeloyl-D-alanyl-D-alanine + UDP + H(+) [RHEA:31227]
Other members. Genes: SAMN02910429_00010 (A0A1H9P0B0), SAMN02910429_01567 (A0A1H9TB08), SAMN02910429_02135 (A0A1H9UK81)
